One subsystem of AGORA2 Mitsuokella jalaludinii ERR1022286, a genome-scale metabolic model of Mitsuokella jalaludinii ERR1022286, version 2.01: 3 reactions and 3 genes.
Reactions are grouped by the subsystem they have in other AGORA2 strains.

- 6,7-dihydrobiopterin + proton + Nicotinamide adenine dinucleotide - reduced -> Nicotinamide adenine dinucleotide + 5,6,7,8-tetrahydrobiopterin in the cytoplasm. 6, 7-Dihydropteridine Reductase (EC 1.5.1.34), encoded by ERR1022286.contigs.RAST.CDS.1440.
- GTP + Water -> 7,8-dihydroneopterin 3-triphosphate(4-) + Formate + proton in the cytoplasm. GTP Cyclohydrolase I (EC 3.5.4.16), encoded by ERR1022286.contigs.RAST.CDS.1016 or ERR1022286.contigs.RAST.CDS.1539.
- 6,7-dihydrobiopterin + proton + Nicotinamide adenine dinucleotide phosphate - reduced -> Nicotinamide adenine dinucleotide phosphate + 5,6,7,8-tetrahydrobiopterin in the cytoplasm. NADPH:6, 7-Dihydropteridine Oxidoreductase Ec:1.5.1.34, encoded by ERR1022286.contigs.RAST.CDS.1440.

Genes: ERR1022286.contigs.RAST.CDS.1440, ERR1022286.contigs.RAST.CDS.1016, ERR1022286.contigs.RAST.CDS.1539

Subsystem: Tetrahydrobiopterin metabolism